EMBL GEMs Actinospica robiniae DSM 44927: Threonine and Lysine Metabolism
Organism: Actinospica robiniae DSM 44927
13 reactions and 20 genes.
The model file names no subsystems; reactions are grouped by the subsystem or pathway that their identifiers have in BiGG, VMH, KEGG or MetaCyc, so a group may be only a fragment of its pathway.

reaction | equation | compartment | EC | gene rule | PMID
Aspartate kinase | L-Aspartate + ATP <-> 4-Phospho-L-aspartate + ADP | cytosol | 2.7.2.4 | WP_034276471.1 | -
Aspartate-semialdehyde dehydrogenase | L-Aspartate 4-semialdehyde + NADP+ + Phosphate <-> 4-Phospho-L-aspartate + H+ + NADPH | cytosol | 1.2.1.11 | WP_034266524.1 | -
L-allo-threonine dehydrogenase | L-Allo-threonine + NADP+ <-> L-2-Amino-3-oxobutanoate + H+ + NADPH | cytosol | 1.1.1.381 | WP_034260828.1 or WP_034267255.1 | -
Homoserine dehydrogenase (NADPH) | L-Homoserine + NADP+ <-> L-Aspartate 4-semialdehyde + H+ + NADPH | cytosol | 1.1.1.3 | WP_034265852.1 | -
Dihydrodipicolinate synthase | L-Aspartate 4-semialdehyde + Pyruvate -> 2,3-Dihydrodipicolinate + H+ + 2 H2O | cytosol | - | WP_034262715.1 or WP_034265649.1 or WP_084316721.1 | -
Dihydrodipicolinate reductase (NADPH) | 2,3-Dihydrodipicolinate + H+ + NADPH -> NADP+ + 2,3,4,5-Tetrahydrodipicolinate | cytosol | 1.3.1.26 | WP_084317128.1 | -
Tetrahydrodipicolinate succinylase | H2O + Succinyl-CoA + 2,3,4,5-Tetrahydrodipicolinate -> CoA + N-Succinyl-2-L-amino-6-oxoheptanedioate | cytosol | 2.3.1.117 | WP_034268641.1 or WP_051450677.1 | -
Succinyldiaminopimelate transaminase | 2-Oxoglutarate + N-Succinyl-LL-2,6-diaminoheptanedioate <-> L-Glutamate + N-Succinyl-2-L-amino-6-oxoheptanedioate | cytosol | 2.6.1.17 | WP_034261307.1 or WP_034268632.1 | -
Homoserine kinase | ATP + L-Homoserine -> ADP + H+ + O-Phospho-L-homoserine | cytosol | 2.7.1.39 | WP_034276127.1 | -
Threonine synthase | H2O + O-Phospho-L-homoserine -> Phosphate + L-Threonine | cytosol | 4.2.3.1 | WP_034265848.1 or WP_034266415.1 | -
Succinyl-diaminopimelate desuccinylase | H2O + N-Succinyl-LL-2,6-diaminoheptanedioate -> LL-2,6-Diaminoheptanedioate + Succinate | cytosol | 3.5.1.18 | WP_051451637.1 | -
Diaminopimelate epimerase | LL-2,6-Diaminoheptanedioate <-> Meso-2,6-Diaminoheptanedioate | cytosol | 5.1.1.7 | WP_034269147.1 | -
Diaminopimelate decarboxylase | Meso-2,6-Diaminoheptanedioate + H+ -> CO2 + L-Lysine | cytosol | 4.1.1.20 | WP_034263767.1 or WP_034265855.1 | -

Genes: WP_034266524.1, WP_034276471.1, WP_034260828.1, WP_034267255.1, WP_034263767.1, WP_034265855.1, WP_034269147.1, WP_084317128.1, WP_034262715.1, WP_034265649.1, WP_084316721.1, WP_034265852.1, WP_034276127.1, WP_051451637.1, WP_034261307.1, WP_034268632.1, WP_034268641.1, WP_051450677.1, WP_034265848.1, WP_034266415.1